ERBB2
Organism: Ovis aries

Ligands in cell-cell communication lists:
BTC: listed by ConnectomeDB2025; inferred from the human pair; PMID 21897861, 25086039
EFNB1: listed by ConnectomeDB2025; inferred from the human pair; PMID 22279592
ENSOARG00020006782: listed by ConnectomeDB2025; inferred from the human pair; PMID 28440478
HBEGF: listed by ConnectomeDB2025; inferred from the human pair; PMID 12958167
L1CAM: listed by ConnectomeDB2025; inferred from the human pair; PMID 22815787
NRG1: listed by ConnectomeDB2025; inferred from the human pair; PMID 1350381, 7514177
NRG3: listed by ConnectomeDB2025; inferred from the human pair; PMID 9772300
TGFA (Protransforming growth factor alpha (Fragment)): listed by ConnectomeDB2025; inferred from the human pair; PMID 10918572